Organism: Pseudogulbenkiania NH8B, genome GCF_000283535.1 (Betaproteobacteria); 6 of 6 orthologous groups of one pathway present.

- GdhA, Glutamate dehydrogenase (COG0334; EC 1.4.1.2;EC 1.4.1.4): NH8B_RS09945 (WP_014087206.1, 344 aa)
- GlnA, Glutamine synthetase (COG0174; EC 6.3.1.2): NH8B_RS00975 (WP_014085646.1, 449 aa), NH8B_RS02560 (WP_014085881.1, 442 aa), NH8B_RS03900 (WP_008953277.1, 472 aa), NH8B_RS11150 (WP_008952789.1, 444 aa), NH8B_RS13325 (WP_014087764.1, 445 aa)
- GltB1, Glutamate synthase domain 1 (COG0067; EC 1.4.1.13): NH8B_RS17295 (WP_014088398.1, 1482 aa)
- GltB2, Glutamate synthase domain 2 (COG0069; EC 1.4.1.13): NH8B_RS17295 (WP_014088398.1, 1482 aa)
- GltB3, Glutamate synthase domain 3 (COG0070; EC 1.4.1.13): NH8B_RS17295 (WP_014088398.1, 1482 aa)
- GltD, NADPH-dependent glutamate synthase small chain (COG0493; EC 1.4.1.13): NH8B_RS01155 (WP_014085677.1, 673 aa), NH8B_RS17290 (WP_014088397.1, 471 aa)

Pathway or system: Glutamine biosynthesis.
